Organism: Prunus mume
Source: PlantRegMap
Method: promoter scan with the factor's binding motif, no further support

Genes with the motif in their promoter (288):
LOC103318532, LOC103318536, LOC103318546, LOC103318616, LOC103318657, LOC103318968, LOC103318981, LOC103319101, LOC103319183, LOC103319315, LOC103319335, LOC103319343, LOC103319401, LOC103319489, LOC103319595, LOC103319660, LOC103319770, LOC103319885, LOC103319954, LOC103320011, LOC103320129, LOC103320220, LOC103320221, LOC103320270, LOC103320341,
LOC103320804, LOC103321051, LOC103321105, LOC103321131, LOC103321200, LOC103321230, LOC103321281, LOC103321375, LOC103321396, LOC103321503, LOC103321522, LOC103321619, LOC103321650, LOC103321695, LOC103321719, LOC103321840, LOC103321845, LOC103321910, LOC103321965, LOC103321991, LOC103322088, LOC103322189, LOC103322283, LOC103322463, LOC103322524,
LOC103322549, LOC103322715, LOC103322822, LOC103322823, LOC103322902, LOC103322938, LOC103323571, LOC103323595, LOC103324731, LOC103324753, LOC103324814, LOC103325414, LOC103325448, LOC103325464, LOC103325754, LOC103325778, LOC103325825, LOC103325846, LOC103326001, LOC103326038, LOC103326111, LOC103326227, LOC103326295, LOC103326434, LOC103326457,
LOC103326600, LOC103326747, LOC103326771, LOC103326848, LOC103326863, LOC103326887, LOC103326939, LOC103326961, LOC103327031, LOC103327071, LOC103327136, LOC103327726, LOC103327734, LOC103327759, LOC103328017, LOC103328024, LOC103328029, LOC103328076, LOC103328200, LOC103328247, LOC103328362, LOC103328627, LOC103328637, LOC103328679, LOC103328754,
LOC103328833, LOC103328838, LOC103329009, LOC103329031, LOC103329117, LOC103329244, LOC103329333, LOC103329607, LOC103329751, LOC103329762, LOC103329918, LOC103329944, LOC103329971, LOC103330658, LOC103330685, LOC103330749, LOC103330766, LOC103330797, LOC103330889, LOC103330973, LOC103331031, LOC103331049, LOC103331070, LOC103331528, LOC103331704,
LOC103331782, LOC103331942, LOC103332315, LOC103332353, LOC103332356, LOC103332386, LOC103332454, LOC103332478, LOC103332523, LOC103332578, LOC103332736, LOC103333016, LOC103333036, LOC103333236, LOC103333255, LOC103333330, LOC103333334, LOC103333432, LOC103333618, LOC103333627, LOC103333648, LOC103333724, LOC103333726, LOC103333730, LOC103333791,
LOC103333879, LOC103333913, LOC103334048, LOC103334085, LOC103334126, LOC103334250, LOC103334290, LOC103334302, LOC103334343, LOC103334348, LOC103334349, LOC103334616, LOC103334737, LOC103335001, LOC103335021, LOC103335136, LOC103335190, LOC103335210, LOC103335312, LOC103335422, LOC103335531, LOC103335788, LOC103335837, LOC103335845, LOC103335852,
LOC103335900, LOC103335911, LOC103335914, LOC103335939, LOC103336143, LOC103336173, LOC103336264, LOC103336276, LOC103336700, LOC103336818, LOC103336853, LOC103336946, LOC103337052, LOC103337103, LOC103337154, LOC103337176, LOC103337199, LOC103337201, LOC103337225, LOC103337263, LOC103337291, LOC103337343, LOC103337516, LOC103337565, LOC103337686,
LOC103337855, LOC103337954, LOC103338010, LOC103338156, LOC103338169, LOC103338175, LOC103338275, LOC103338485, LOC103338561, LOC103338764, LOC103338791, LOC103338940, LOC103338942, LOC103339142, LOC103339151, LOC103339252, LOC103339315, LOC103339358, LOC103339361, LOC103339374, LOC103339408, LOC103339473, LOC103339564, LOC103339684, LOC103339780,
LOC103339783, LOC103339791, LOC103339802, LOC103339853, LOC103339859, LOC103339887, LOC103340008, LOC103340033, LOC103340061, LOC103340137, LOC103340260, LOC103340503, LOC103340612, LOC103340641, LOC103340645, LOC103340681, LOC103340881, LOC103340991, LOC103341030, LOC103341077, LOC103341224, LOC103341409, LOC103341436, LOC103341562, LOC103341571,
LOC103341587, LOC103341588, LOC103341693, LOC103341776, LOC103341824, LOC103341983, LOC103342031, LOC103342310, LOC103342326, LOC103342490, LOC103342761, LOC103343053, LOC103343256, LOC103343560, LOC103344137, LOC103344297, LOC103344359, LOC103344392, LOC103344544, LOC103344647, LOC103344699, LOC107880254, LOC107880364, LOC107880387, LOC107880408,
LOC107880424, LOC107880453, LOC107880482, LOC107881016, LOC107881240, LOC107881476, LOC107881486, LOC107881562, LOC107881717, LOC107881872, LOC107882016, TRNAC-GCA, TRNAR-CCG

Regulon: LOC103338885 targets
Product: protein REVEILLE 7-like
